Folate biosynthesis - Dyadobacter endophyticus
KEGG pathway dend00790
Organism: Dyadobacter endophyticus (Prokaryotes > Bacteria > Bacteroidota > Dyadobacter)
Genes are placed on KEGG's reference pathway by orthology. The organism may not use every step.
Only part of this genome's gene assignments is listed here.
Class: Metabolism > Metabolism of cofactors and vitamins

L-threo-Tetrahydrobiopterin biosynthesis, GTP => L-threo-BH4 (module M00843, partly present)
Step 1: GTP => Formamidopyrimidine nucleoside triphosphate. GTP + H2O <=> Formamidopyrimidine nucleoside triphosphate (R00428, EC 3.5.4.16). Catalysed by GTP cyclohydrolase IA: folE (ACN9ML_03870).
Step 2: Formamidopyrimidine nucleoside triphosphate => 2,5-Diaminopyrimidine nucleoside triphosphate. Formamidopyrimidine nucleoside triphosphate + H2O <=> 2,5-Diaminopyrimidine nucleoside triphosphate + Formate (R05046, EC 3.5.4.16). Catalysed by GTP cyclohydrolase IA: folE.
Step 3: 2,5-Diaminopyrimidine nucleoside triphosphate <=> 2,5-Diamino-6-(5'-triphosphoryl-3',4'-trihydroxy-2'-oxopentyl)-amino-4-oxopyrimidine (R05048, EC 3.5.4.16). Catalysed by GTP cyclohydrolase IA: folE.
Step 4: 2,5-Diamino-6-(5'-triphosphoryl-3',4'-trihydroxy-2'-oxopentyl)-amino-4-oxopyrimidine => 7,8-Dihydroneopterin 3'-triphosphate. 7,8-Dihydroneopterin 3'-triphosphate + H2O <=> 2,5-Diamino-6-(5'-triphosphoryl-3',4'-trihydroxy-2'-oxopentyl)-amino-4-oxopyrimidine (R04639, EC 3.5.4.16). Catalysed by GTP cyclohydrolase IA: folE.
Step 5: 7,8-Dihydroneopterin 3'-triphosphate => 6-Pyruvoyltetrahydropterin. Reaction R04286.
Step 6: 6-Pyruvoyltetrahydropterin => L-threo-Tetrahydrobiopterin. L-threo-Tetrahydrobiopterin + 2 NADP+ <=> 6-Pyruvoyltetrahydropterin + 2 NADPH + 2 H+ (R09990, EC 1.1.1.325). Catalysed by sepiapterin reductase: ACN9ML_22795.

Further reactions
7,8-Dihydroneopterin => 6-(Hydroxymethyl)-7,8-dihydropterin. 7,8-Dihydroneopterin <=> Glycolaldehyde + 6-(Hydroxymethyl)-7,8-dihydropterin (R03504, EC 4.1.2.25). Catalysed by 7,8-dihydroneopterin aldolase/epimerase/oxygenase: folB (ACN9ML_16785).
6-(Hydroxymethyl)-7,8-dihydropterin => 6-Hydroxymethyl-7,8-dihydropterin diphosphate. ATP + 6-(Hydroxymethyl)-7,8-dihydropterin <=> AMP + 6-Hydroxymethyl-7,8-dihydropterin diphosphate (R03503, EC 2.7.6.3). Catalysed by 2-amino-4-hydroxy-6-hydroxymethyldihydropteridine diphosphokinase: folK (ACN9ML_20835).
6-(Hydroxymethyl)-7,8-dihydropterin => Dihydropteroate. 6-(Hydroxymethyl)-7,8-dihydropterin + 4-Aminobenzoate <=> Dihydropteroate + H2O (R03066, EC 2.5.1.15). Catalysed by dihydropteroate synthase: folP (ACN9ML_02580).
6-Hydroxymethyl-7,8-dihydropterin diphosphate => Dihydropteroate. 6-Hydroxymethyl-7,8-dihydropterin diphosphate + 4-Aminobenzoate <=> Diphosphate + Dihydropteroate (R03067, EC 2.5.1.15). Catalysed by dihydropteroate synthase: folP.
6-Carboxy-5,6,7,8-tetrahydropterin => 7-Carboxy-7-carbaguanine. 6-Carboxy-5,6,7,8-tetrahydropterin <=> 7-Carboxy-7-carbaguanine + Ammonia (R10002, EC 4.3.99.3). Catalysed by 7-carboxy-7-deazaguanine synthase: ACN9ML_00525.
GTP => (8S)-3',8-Cyclo-7,8-dihydroguanosine 5'-triphosphate. GTP + S-Adenosyl-L-methionine + Reduced acceptor <=> (8S)-3',8-Cyclo-7,8-dihydroguanosine 5'-triphosphate + 5'-Deoxyadenosine + L-Methionine + Acceptor (R09394, EC 4.1.99.22). Catalysed by GTP 3',8-cyclase: moaA (ACN9ML_17855).
7,8-Dihydroneopterin => 7,8-Dihydroxanthopterin. 7,8-Dihydroneopterin + Oxygen <=> 7,8-Dihydroxanthopterin + Formate + Glycolaldehyde (R11037, EC 1.13.11.81). Catalysed by 7,8-dihydroneopterin aldolase/epimerase/oxygenase: folB.
7,8-Dihydroneopterin <=> 7,8-Dihydromonapterin (R11073, EC 5.1.99.8). Catalysed by 7,8-dihydroneopterin aldolase/epimerase/oxygenase: folB.
